Lipoprotein biosynthesis (N-acyl transfer) in Proteus columbae

Class: Protein modification. Proteins placed by automatic annotation (unreviewed entries).

Member: apolipoprotein N-acyltransferase (EC 2.3.1.269). Genes: lnt (F1325_05010, A0A6I7D4X4)
  N-terminal S-1,2-diacyl-sn-glyceryl-L-cysteinyl-[lipoprotein] + a glycerophospholipid = N-acyl-S-1,2-diacyl-sn-glyceryl-L-cysteinyl-[lipoprotein] + a 2-acyl-sn-glycero-3-phospholipid + H(+) [RHEA:48228]
